methylglyoxal degradation III

Organism: Tarenaya hassleriana
Source: SpiderflowerCyc enzyme list, placed on PMN pathways by enzyme name (computationally predicted pathway/genome database)

Reactions in order:
1. H+ + methylglyoxal + NADPH => hydroxyacetone + NADP+ (EC 1.1.1.21; RXN0-4281)
   enzyme: methylglyoxal reductase, encoded by LOC104818683, LOC104827269, LOC104805608, LOC104805760, LOC104805870, LOC104806543, LOC104806544, LOC104806545, LOC104806546, LOC104821417
2. hydroxyacetone + NADH + H+ <=> (S)-propane-1,2-diol + NAD+ (RXN-8632)
   no enzyme is linked to this step in the database

Genes (10): LOC104818683, LOC104827269, LOC104805608, LOC104805760, LOC104805870, LOC104806543, LOC104806544, LOC104806545, LOC104806546, LOC104821417

Identifier: PWY-5453
Pathway class: Methylglyoxal Detoxification
Linked pathways: methylglyoxal -> L-threonine degradation III (to methylglyoxal)
Evidence in the reference record: experimental

Summary (from the reference record of this pathway):
General Background

Methylglyoxal is produced in small amounts during glycolysis (via glycerone phosphate), fatty acid metabolism (via acetone), and protein metabolism (via aminoacetone). Methylglyoxal is highly toxic, most likely as a result of its interaction with protein side chains (see [PMID 10597025] for a review). There are several pathways for the detoxification of methylglyoxal, based on different enzymes that are able to convert methylglyoxal to less toxic compounds. These enzymes include glyoxalase enzymes, methylglyoxal reductases, aldose reductases, aldehyde reductases and methylglyoxal dehydrogenases.

About This Pathway

There are several pathways for the removal of methylglyoxal. In this pathway, methylglyoxal is reduced to acetol by the action of various enymes possessing L-glyceraldehyde 3-phosphate reductase activity. Most of the enzymes that have been characterized with this activity belong to the family of NADPH-dependent aldo-keto reductases (AKRs). For example, the human aldose reductase (EC 1.1.1.21) and aldehyde reductase (EC 1.1.1.2) are both capable of reducing methylglyoxal to acetol [PMID 1537826]. Other mammalian AKRs that were shown to catalyze this reaction include AKR1, AKR1A, AKR1B1, AKR7, AKR7A2 and AKR7A5 [PMID 16919, 10510318, 12123834, 12604212].

Several Escherichia coli K-12 enzymes homologous to the mammalian AKRs have also been shown to catalyze the same reaction [PMID 9095467]. Overexpression of the aldo-keto reductase AKR14A1, encoded by the yghZ gene, leads to increased resistance to methylglyoxal [PMID 12583903]. In addition, three other genes ( yeaE, dkgA, and dkgB) were shown to encode proteins with similar activities [PMID 16077126]. All four proteins were purified, and shown to catalyze the reaction in vitro, in the presence of NADPH. A similar enzyme has been identified in cyanobacteria [PMID 16804176].

A variation has been found in the Saccharomycete fungus Cyberlindnera mrakii, in which an NADH-dependent methylglyoxal reductase has been documented [Inoue92].

Prolonged incubations of Escherichia coli cell-free extracts with methylglyoxal resulted in conversion of acetol to (S)-propane-1,2-diol [PMID 16077126]. The enzyme proposed to catalyze this reaction is L-1,2-propanediol dehydrogenase / glycerol dehydrogenase [PMID 6183251, 3920199]. A similar conversion has been observed in other microorganisms, such as Thermoanaerobacterium thermosaccharolyticum [Cameron86]. In bacteria (S)-propane-1,2-diol is a dead-end metabolite and exits the cell rapidly [PMID 2644239].

The same reaction has also been observed in mammalian systems, where it is catalyzed by aldose reductase [PMID 1537826]. In mammals (S)-propane-1,2-diol is metabolized in the liver to L-lactate [PMID 1537826].
